RNA processing > pre-mRNA splicing > spliceosome-associated non-snRNP MOS4-associated complex (MAC) > core components > component CDC5/MAC1
Citrus clementina, MapMan bin assignment (PLAZA 5.0)

Identifier: 16.2.5.1.2
Parent bin: RNA processing > pre-mRNA splicing > spliceosome-associated non-snRNP MOS4-associated complex (MAC) > core components

Genes assigned to this bin (1):
- LOC18048451 (cell division cycle 5-like protein)
